Regulon: Lj1g3v0318690 targets (part 3 of 3)
Species: Lotus japonicus
Database: PlantRegMap
Method: promoter scan with the factor's binding motif, no further support

Genes with the motif in their promoter, continued:
Lj3g3v0462110 Lj4g3v0654210 Lj0g3v0125359 Lj4g3v0120320 Lj0g3v0271849 Lj1g3v2626080 Lj0g3v0277669 Lj1g3v5035030 Lj4g3v1345760 Lj0g3v0074149 Lj0g3v0257319 Lj1g3v4554460 Lj1g3v4565030 Lj0g3v0083369 Lj5g3v0659390 Lj5g3v1602450 Lj1g3v3904370 Lj3g3v0030690 Lj6g3v1372130 Lj5g3v0468090 Lj0g3v0236599 Lj0g3v0278769 Lj1g3v2953730 Lj0g3v0060919 Lj0g3v0038129
Lj3g3v0290040 Lj5g3v0817650 Lj5g3v1208140 Lj3g3v0755190 Lj2g3v2085470 Lj2g3v1438450 Lj2g3v3107370 Lj0g3v0082759 Lj1g3v1767910 Lj0g3v0204619 Lj2g3v0249980 Lj2g3v0604240 Lj3g3v2058580 Lj0g3v0121999 Lj0g3v0109319 Lj0g3v0192819 Lj0g3v0035529 Lj0g3v0110629 Lj3g3v1981150 Lj0g3v0058939 Lj3g3v1340410 Lj1g3v0593130 Lj0g3v0163129 Lj2g3v0855270 Lj1g3v4848440
Lj0g3v0088099 Lj3g3v2443200 Lj4g3v2989040 Lj0g3v0142319 Lj0g3v0038849 Lj5g3v2045080 Lj3g3v1953350 Lj0g3v0076559 Lj4g3v3014330 Lj0g3v0286099 Lj0g3v0124809 Lj3g3v0323510 Lj5g3v0616380 Lj0g3v0003389 Lj2g3v1588520 Lj4g3v3113130 Lj0g3v0165419 Lj6g3v1653350 Lj2g3v2001390 Lj6g3v1443350 Lj4g3v0537660 Lj0g3v0141769 Lj0g3v0164059 Lj1g3v1091260 Lj4g3v2963440
Lj0g3v0184049 Lj0g3v0269619 Lj5g3v0508040 Lj0g3v0208649 Lj0g3v0075919 Lj0g3v0202049 Lj2g3v1172560 Lj1g3v1479510 Lj3g3v2054390 Lj0g3v0002189 Lj0g3v0036009 Lj3g3v3510290 Lj1g3v0112640 Lj3g3v0950750 Lj0g3v0288589 Lj0g3v0019369 Lj0g3v0252089 Lj6g3v0575010 Lj0g3v0086279 Lj4g3v0281020 Lj0g3v0097099 Lj2g3v0304350 Lj4g3v0462640 Lj5g3v1903690 Lj0g3v0178679
Lj1g3v3102650 Lj0g3v0006579 Lj3g3v0821470 Lj1g3v4794000 Lj3g3v0950450 Lj1g3v2994510 Lj1g3v4830670 Lj4g3v2604230 Lj4g3v2265240 Lj2g3v0632200 Lj6g3v1995810 Lj2g3v2772300 Lj0g3v0102819 Lj2g3v1068490 Lj0g3v0139549 Lj4g3v0149430 Lj5g3v1426470 Lj4g3v0120020 Lj0g3v0017769 Lj3g3v0797550 Lj0g3v0057599 Lj2g3v0635370 Lj1g3v4484130 Lj1g3v1442460 Lj6g3v1053490
Lj0g3v0253919 Lj3g3v3639850 Lj0g3v0177769 Lj1g3v2313040 Lj4g3v0485270 Lj0g3v0231849 Lj5g3v1003370 Lj0g3v0263569 Lj5g3v0876160 Lj0g3v0134909 Lj5g3v0866950 Lj1g3v4931270 Lj3g3v0755370 Lj2g3v1644350 Lj5g3v1176900 Lj0g3v0150949 Lj0g3v0102569 Lj1g3v3330180 Lj1g3v1385270 Lj3g3v0428660 Lj1g3v3268830 Lj0g3v0005349 Lj3g3v1062550 Lj0g3v0018919 Lj4g3v1151840
Lj0g3v0240569 Lj4g3v1388470 Lj2g3v3319030 Lj6g3v2006430 Lj6g3v0217060 Lj1g3v3847280 Lj4g3v2214810 Lj0g3v0275649 Lj1g3v1079440 Lj0g3v0145289 Lj1g3v4931700 Lj5g3v0875350 Lj1g3v5060810 Lj0g3v0280559 Lj0g3v0191659 Lj1g3v0050940 Lj5g3v0713370 Lj1g3v4955050 Lj2g3v1984560 Lj3g3v2850090 Lj1g3v1387060 Lj0g3v0185479 Lj0g3v0284209 Lj0g3v0228339 Lj1g3v4697630
Lj4g3v1315020 Lj2g3v2304810 Lj6g3v0933460 Lj5g3v2029530 Lj1g3v3961390 Lj1g3v3217950 Lj1g3v3529530 Lj0g3v0083819 Lj2g3v0345090 Lj1g3v1008890 Lj0g3v0281959 Lj3g3v1953560 Lj0g3v0097709 Lj0g3v0061629 Lj0g3v0264979 Lj4g3v2293380 Lj2g3v1068370 Lj0g3v0215209 Lj3g3v3476810 Lj4g3v2120460 Lj4g3v0770890 Lj3g3v1407460 Lj3g3v2210430 Lj1g3v3847240 Lj6g3v1077140
Lj1g3v4554470 Lj1g3v4804130 Lj0g3v0107329 Lj4g3v0987810 Lj0g3v0227769 Lj4g3v2141360 Lj1g3v4226840 Lj0g3v0079459 Lj0g3v0256739 Lj0g3v0147039 Lj4g3v0758010 Lj5g3v1094990 Lj0g3v0004349 Lj6g3v1318380 Lj2g3v1438500 Lj2g3v3058570 Lj1g3v4764640 Lj3g3v1631730 Lj4g3v1215080 Lj1g3v1842270 Lj2g3v2985980 Lj2g3v0776940 Lj3g3v2576850 Lj4g3v2046260 Lj2g3v2089560
Lj2g3v0912000 Lj0g3v0234949 Lj4g3v0709680 Lj0g3v0018929 Lj1g3v2983440 Lj0g3v0132069 Lj6g3v1382200 Lj4g3v0120000 Lj0g3v0032499 Lj1g3v4446740 Lj0g3v0279389 Lj0g3v0152289 Lj0g3v0016329 Lj0g3v0205619 Lj1g3v4864210 Lj0g3v0173649 Lj4g3v1539290 Lj6g3v2156560 Lj1g3v4917520 Lj4g3v0770910 Lj0g3v0272039 Lj1g3v2296390 Lj3g3v0290320 Lj0g3v0146049 Lj0g3v0026859
Lj1g3v3438820 Lj6g3v2043280 Lj3g3v0797310 Lj1g3v1300570 Lj3g3v2807890 Lj1g3v3172190 Lj0g3v0074919 Lj0g3v0219479 Lj0g3v0216419 Lj6g3v1825290 Lj6g3v0072110 Lj5g3v1329810 Lj2g3v1196760 Lj4g3v3015260 Lj0g3v0283149 Lj3g3v0669070 Lj4g3v3113430 Lj5g3v0108360 Lj0g3v0228829 Lj1g3v0129580 Lj0g3v0276409 Lj6g3v1693740 Lj2g3v1647710 Lj4g3v0462400 Lj3g3v1557610
Lj0g3v0177269 Lj1g3v1596880 Lj4g3v2788050 Lj2g3v1141890 Lj0g3v0148149 Lj0g3v0174439 Lj2g3v0916130 Lj6g3v0928860 Lj6g3v0959360 Lj0g3v0072919 Lj5g3v0841050 Lj0g3v0006319 Lj3g3v3314930 Lj0g3v0042339 Lj3g3v0428700 Lj1g3v0606370 Lj0g3v0037739 Lj4g3v2603790 Lj2g3v0063750 Lj4g3v1425350 Lj0g3v0018519 Lj0g3v0086759 Lj0g3v0014639 Lj0g3v0013689 Lj0g3v0237179
Lj4g3v2093770 Lj0g3v0098079 Lj1g3v1008840 Lj2g3v1280040 Lj0g3v0114859 Lj0g3v0255189 Lj0g3v0130449 Lj0g3v0083859 Lj1g3v4763980 Lj0g3v0087729 Lj0g3v0244419 Lj4g3v0962200 Lj0g3v0093309 Lj1g3v0579550 Lj0g3v0186869 Lj0g3v0044119 Lj1g3v1525960 Lj0g3v0268899 Lj3g3v0964180 Lj1g3v2659310 Lj5g3v1118350 Lj0g3v0123299 Lj5g3v1774590 Lj2g3v1415120 Lj6g3v2245590
Lj1g3v4680340 Lj0g3v0168459 Lj0g3v0163939 Lj0g3v0251949 Lj0g3v0286789 Lj0g3v0259639 Lj1g3v4484140 Lj0g3v0159569 Lj1g3v1030050 Lj3g3v2575770 Lj1g3v0640810 Lj0g3v0284969 Lj6g3v1918220 Lj0g3v0240219 Lj0g3v0284979 Lj5g3v0186640 Lj0g3v0224299 Lj0g3v0045159 Lj0g3v0244149 Lj0g3v0004999 Lj5g3v1697450 Lj0g3v0217979 Lj3g3v2873630 Lj5g3v0086210 Lj0g3v0144899
Lj5g3v0670420.2 Lj5g3v0963200 Lj5g3v0539630 Lj2g3v1192900 Lj0g3v0060649 Lj6g3v0315110 Lj0g3v0162629 Lj0g3v0095979 Lj3g3v0719900 Lj5g3v0868300 Lj4g3v1388910 Lj0g3v0178759 Lj1g3v3964540 Lj0g3v0282789 Lj0g3v0102879 Lj2g3v1172630 Lj1g3v3358840 Lj0g3v0178039 Lj3g3v2808000 Lj0g3v0023349 Lj0g3v0095609 Lj1g3v2512710 Lj1g3v2822820 Lj0g3v0046329 Lj3g3v2320620
Lj3g3v3510270 Lj0g3v0020399 Lj3g3v2706680 Lj2g3v0205840 Lj2g3v2878230 Lj3g3v1591630 Lj0g3v0271189 Lj1g3v2268340 Lj3g3v0478160 Lj1g3v1768940 Lj0g3v0277389 Lj1g3v3218020 Lj0g3v0199979 Lj0g3v0147749 Lj0g3v0131969 Lj0g3v0018259 Lj3g3v0718670 Lj3g3v3690100 Lj6g3v0528450 Lj0g3v0117739 Lj0g3v0263539 Lj2g3v0044980 Lj1g3v0411390 Lj1g3v2909550 Lj0g3v0122799
Lj0g3v0258099 Lj4g3v1876890 Lj0g3v0183479 Lj6g3v1880040 Lj1g3v1442450 Lj0g3v0056189 Lj3g3v1440200 Lj1g3v3103800 Lj0g3v0150309 Lj0g3v0179009 Lj1g3v0450140 Lj5g3v0641390 Lj5g3v0900840 Lj0g3v0255789 Lj4g3v1329720 Lj0g3v0133609 Lj2g3v0360370 Lj2g3v1106410 Lj0g3v0236499 Lj0g3v0057189 Lj2g3v1613160 Lj0g3v0240799 Lj1g3v3116580 Lj3g3v1906560 Lj0g3v0193669
Lj1g3v4753250 Lj5g3v0875910 Lj1g3v0593720 Lj0g3v0172549 Lj0g3v0255059 Lj4g3v2191460 Lj2g3v0776810 Lj0g3v0095409 Lj0g3v0013919 Lj0g3v0089459 Lj2g3v2879500 Lj2g3v1377640 Lj0g3v0110949 Lj5g3v0963070 Lj1g3v2143340 Lj3g3v2886950 Lj0g3v0231699 Lj1g3v4957750 Lj0g3v0267009 Lj1g3v0589850 Lj6g3v1898190 Lj4g3v1645590 Lj0g3v0278849 Lj4g3v0644090 Lj0g3v0275089
Lj5g3v1412750 Lj0g3v0278859 Lj1g3v2292800 Lj3g3v2921050 Lj4g3v1748320 Lj2g3v2013130 Lj1g3v1526060 Lj5g3v1004070 Lj1g3v1527410 Lj3g3v3006420 Lj2g3v0661620 Lj5g3v1003410 Lj0g3v0093959 Lj0g3v0281489 Lj0g3v0256109 Lj4g3v0630890 Lj3g3v0460970 Lj5g3v2060930 Lj1g3v2096040 Lj1g3v2096030 Lj0g3v0055139 Lj0g3v0109909 Lj4g3v0073540 Lj1g3v1147330 Lj1g3v0450180
Lj5g3v1015440 Lj1g3v0129840 Lj0g3v0137139 Lj3g3v2576610 Lj0g3v0023479 Lj0g3v0032689 Lj1g3v0785840 Lj0g3v0178229 Lj0g3v0155409 Lj3g3v2807880 Lj5g3v1793420 Lj0g3v0214609 Lj1g3v4920010 Lj0g3v0017319 Lj0g3v0075219 Lj0g3v0134379 Lj1g3v0705210 Lj0g3v0118749 Lj1g3v4578640 Lj0g3v0055359 Lj3g3v3087220 Lj3g3v1876200 Lj3g3v1114720 Lj2g3v1483010 Lj3g3v3016620
Lj2g3v3335050 Lj0g3v0154749 Lj4g3v0338010 Lj2g3v0371740 Lj0g3v0285269 Lj5g3v1050300 Lj1g3v0410200 Lj0g3v0221519 Lj0g3v0014069 Lj0g3v0182389 Lj0g3v0212289 Lj0g3v0200989 Lj6g3v2006050 Lj4g3v1720860 Lj0g3v0249979 Lj1g3v1548850 Lj3g3v2768200 Lj0g3v0275159 Lj3g3v2341060 Lj1g3v0775800 Lj1g3v1787740 Lj4g3v0015460 Lj0g3v0268169 Lj6g3v1093290 Lj4g3v1153100
Lj3g3v3026810 Lj5g3v0175600.2 Lj5g3v0921260 Lj0g3v0252639 Lj0g3v0110559 Lj1g3v4721700 Lj0g3v0277039 Lj0g3v0011949 Lj1g3v0764460 Lj0g3v0258449 Lj0g3v0019509 Lj0g3v0102789 Lj0g3v0012639 Lj0g3v0144809 Lj2g3v0360240 Lj0g3v0102899 Lj0g3v0168699 Lj0g3v0189559 Lj1g3v3833730 Lj0g3v0003509 Lj4g3v2580380 Lj0g3v0205109 Lj5g3v1533320 Lj4g3v0575250 Lj1g3v0318040
Lj0g3v0123009 Lj1g3v3975190 Lj1g3v1787980 Lj6g3v2204820 Lj0g3v0102749 Lj0g3v0034919 Lj3g3v0965660 Lj1g3v1664440 Lj2g3v2509020 Lj0g3v0225319 Lj1g3v1649030 Lj1g3v3445310 Lj2g3v0560040 Lj1g3v1376660 Lj1g3v3646400 Lj0g3v0141119 Lj0g3v0133079 Lj4g3v1327690 Lj1g3v5062460 Lj0g3v0023449 Lj4g3v1983580 Lj0g3v0202879 Lj0g3v0254299 Lj0g3v0040809 Lj6g3v1093410
Lj1g3v4955180 Lj5g3v0067760 Lj0g3v0057419 Lj0g3v0142709 Lj0g3v0003499 Lj4g3v1303740 Lj0g3v0244999 Lj6g3v0727880 Lj0g3v0171579 Lj5g3v0975580 Lj3g3v1378370 Lj2g3v0634920 Lj1g3v0177810 Lj1g3v2376890 Lj4g3v1388630 Lj0g3v0113039 Lj2g3v1984800 Lj2g3v0024820 Lj1g3v2896020 Lj4g3v1802310 Lj2g3v2843540 Lj0g3v0110299 Lj1g3v2559440 Lj4g3v1107560 Lj2g3v3007430
Lj4g3v0485410 Lj5g3v0525270 Lj0g3v0257309 Lj2g3v1633190 Lj5g3v0963060 Lj0g3v0243379 Lj4g3v1586920 Lj4g3v0768450 Lj1g3v4752510 Lj0g3v0286169 Lj0g3v0019439 Lj2g3v0343870 Lj3g3v2210370 Lj0g3v0094749 Lj0g3v0109949 Lj5g3v0988570 Lj0g3v0022909 Lj4g3v1335370 Lj4g3v1258030 Lj3g3v3363510 Lj4g3v0340910 Lj3g3v0630340 Lj0g3v0179039 Lj1g3v0672120 Lj0g3v0105379
Lj0g3v0069949 Lj6g3v2274370 Lj0g3v0100829 Lj0g3v0099799 Lj4g3v2917670 Lj1g3v0244370 Lj2g3v0636650 Lj0g3v0120719 Lj1g3v1720120 Lj3g3v1294550 Lj3g3v3374650 Lj1g3v1147300 Lj5g3v2183810 Lj2g3v0438990 Lj0g3v0278109 Lj5g3v0975610 Lj3g3v1011080 Lj0g3v0048009 Lj1g3v4647770 Lj0g3v0147089 Lj5g3v0526580 Lj1g3v4694350 Lj0g3v0269869 Lj1g3v0841540 Lj2g3v2659330
Lj0g3v0005259 Lj1g3v3557020 Lj1g3v4692820 Lj0g3v0106349 Lj0g3v0076129 Lj6g3v1722670 Lj4g3v1968810 Lj0g3v0094079 Lj3g3v0824600 Lj2g3v0227030 Lj1g3v3024060 Lj4g3v1561580 Lj0g3v0022159 Lj3g3v0965770 Lj2g3v0914860 Lj0g3v0258489 Lj0g3v0061479 Lj4g3v0630860 Lj3g3v3118710 Lj4g3v1329090 Lj4g3v2573960 Lj3g3v1834220 Lj3g3v0054360 Lj0g3v0068409 Lj1g3v2627670
Lj2g3v3319270 Lj4g3v1388230 Lj0g3v0156889 Lj0g3v0145589 Lj0g3v0112439 Lj6g3v1333090 Lj3g3v1130080 Lj2g3v1194210 Lj0g3v0049469 Lj1g3v3328830 Lj2g3v0635200 Lj4g3v1291640 Lj6g3v1916010 Lj3g3v2236890 Lj0g3v0156589 Lj1g3v0786020 Lj4g3v0286250 Lj1g3v2938480 Lj1g3v3329300 Lj0g3v0170849 Lj0g3v0225649 Lj1g3v4048430 Lj3g3v3752140 Lj4g3v0816690 Lj5g3v0615310
Lj5g3v0087260 Lj2g3v0777390 Lj6g3v1093400 Lj0g3v0135329 Lj5g3v2298020 Lj0g3v0049419 Lj5g3v0920950 Lj0g3v0138099 Lj0g3v0009019 Lj0g3v0042419 Lj1g3v1955070 Lj0g3v0016809 Lj4g3v0654550 Lj1g3v2036340 Lj0g3v0188689 Lj0g3v0249009 Lj4g3v0450710 Lj1g3v3407630 Lj5g3v1015480 Lj0g3v0185419 Lj0g3v0178979 Lj4g3v1725050 Lj0g3v0243389 Lj5g3v1131950 Lj6g3v2044490
Lj0g3v0098139 Lj0g3v0066319 Lj0g3v0034529 Lj1g3v0913250 Lj3g3v3638950 Lj0g3v0119689 Lj5g3v1426460 Lj0g3v0242299 Lj4g3v2754350 Lj0g3v0264969 Lj0g3v0102519 Lj3g3v0937890 Lj2g3v0402990 Lj4g3v1152990 Lj4g3v2717070 Lj3g3v1404100 Lj6g3v0896440 Lj5g3v0526440 Lj3g3v1011070 Lj0g3v0199449 Lj2g3v1034750 Lj0g3v0152789 Lj1g3v0415730 Lj0g3v0193529 Lj6g3v1693920
Lj2g3v0915030 Lj6g3v0393230 Lj0g3v0124269 Lj4g3v0047620 Lj4g3v1062290 Lj2g3v2017470 Lj0g3v0155069 Lj5g3v0508060 Lj1g3v1788100 Lj0g3v0166529 Lj0g3v0060669 Lj0g3v0097089 Lj0g3v0022859 Lj3g3v3639020 Lj1g3v5060510 Lj2g3v3137130 Lj0g3v0008729 Lj3g3v0740460 Lj2g3v1828700 Lj0g3v0042429 Lj1g3v4528460 Lj0g3v0208639 Lj4g3v1329150 Lj5g3v0615720 Lj0g3v0103949
Lj0g3v0277399 Lj0g3v0118659 Lj1g3v2994520 Lj5g3v0310230 Lj6g3v2274320 Lj5g3v0868290 Lj3g3v2850100 Lj3g3v3056820 Lj2g3v1989200 Lj3g3v2908670 Lj5g3v2241260 Lj2g3v0636340 Lj1g3v2608090 Lj1g3v3358730 Lj3g3v3155150 Lj4g3v1199760 Lj1g3v2611460 Lj6g3v1201190 Lj6g3v0003410 Lj0g3v0011309 Lj0g3v0096129 Lj0g3v0232459 Lj3g3v3016630 Lj0g3v0223089 Lj0g3v0206559
Lj0g3v0109329 Lj0g3v0193489 Lj0g3v0010989 Lj5g3v1427690 Lj6g3v1139650 Lj4g3v3092810 Lj4g3v1330360 Lj5g3v0108480 Lj4g3v2400680 Lj3g3v1407390 Lj0g3v0048109 Lj0g3v0019479 Lj0g3v0231439 Lj0g3v0045299 Lj0g3v0061399 Lj3g3v2388630 Lj0g3v0037609 Lj0g3v0102829 Lj3g3v2575640 Lj4g3v2527070 Lj0g3v0222759 Lj0g3v0111549 Lj0g3v0084529 Lj1g3v3418780 Lj0g3v0148009
Lj4g3v1572800 Lj2g3v1019790 Lj0g3v0244099 Lj5g3v0290600 Lj4g3v2801610 Lj2g3v1012780 Lj0g3v0257659 Lj0g3v0230889 Lj0g3v0109709 Lj1g3v4763550 Lj5g3v2258360 Lj2g3v0104770 Lj2g3v1034610 Lj0g3v0090389 Lj5g3v1073630 Lj0g3v0215839 Lj0g3v0033739 Lj2g3v0523390 Lj0g3v0213409 Lj1g3v4435480 Lj2g3v3209580 Lj6g3v0180310 Lj2g3v0609600 Lj3g3v0381620 Lj1g3v3835790
Lj1g3v2924190 Lj4g3v0633260 Lj2g3v2843570 Lj0g3v0255199 Lj1g3v4590900 Lj4g3v2312390 Lj1g3v3891770 Lj1g3v3063980 Lj0g3v0177899 Lj3g3v3639720 Lj0g3v0285569 Lj3g3v1631940 Lj0g3v0016339 Lj0g3v0155549 Lj2g3v1968240 Lj0g3v0073199 Lj0g3v0091599 Lj4g3v0073510 Lj1g3v2597970 Lj0g3v0175779 Lj5g3v2111940 Lj1g3v0606250 Lj3g3v2909730 Lj3g3v2247150 Lj0g3v0056849
Lj0g3v0281379 Lj5g3v1927310 Lj6g3v1065840 Lj0g3v0174949 Lj0g3v0034139 Lj3g3v3337580 Lj0g3v0000359 Lj5g3v2099700 Lj2g3v0604400 Lj0g3v0012079 Lj5g3v1498030 Lj2g3v0740640 Lj3g3v1239920 Lj5g3v2237630 Lj0g3v0074139 Lj2g3v0742030 Lj5g3v0615730 Lj1g3v3150040 Lj0g3v0250379 Lj1g3v2582200 Lj1g3v2627450 Lj5g3v1794680 Lj3g3v0421660 Lj0g3v0096359 Lj3g3v3513790
Lj1g3v0244600 Lj6g3v0057930 Lj1g3v2372360 Lj0g3v0049249 Lj4g3v3019480 Lj1g3v2035240 Lj6g3v1965300 Lj3g3v2316670 Lj1g3v1782120 Lj0g3v0001499 Lj4g3v2151420 Lj1g3v4565050 Lj1g3v0775670 Lj0g3v0138689 Lj3g3v1113610 Lj3g3v2442100 Lj0g3v0061619 Lj6g3v1077990 Lj0g3v0065249 Lj3g3v3085810 Lj2g3v3281270 Lj4g3v1130570 Lj0g3v0185749 Lj2g3v0265430 Lj5g3v2153970
Lj2g3v1022490 Lj0g3v0032359 Lj6g3v2171910 Lj4g3v0445490 Lj0g3v0158059 Lj2g3v2661510 Lj5g3v1533410 Lj3g3v2210330 Lj0g3v0233289 Lj2g3v0276580 Lj1g3v0982050 Lj0g3v0276589 Lj4g3v2215290 Lj2g3v0878930 Lj5g3v0615650 Lj1g3v2942070 Lj5g3v0746930 Lj2g3v3260050 Lj5g3v1117120 Lj0g3v0265929 Lj1g3v0579520 Lj1g3v0705390 Lj3g3v0824700 Lj0g3v0208099 Lj0g3v0120839
Lj0g3v0162059 Lj4g3v0445400 Lj1g3v0984320 Lj1g3v4919990 Lj1g3v2626090 Lj0g3v0142999 Lj1g3v1091160 Lj2g3v3223900 Lj4g3v0364550 Lj6g3v0057790 Lj1g3v3631730 Lj1g3v0410090 Lj5g3v0875630 Lj2g3v2878260 Lj0g3v0120399 Lj3g3v1297210 Lj1g3v1786160 Lj4g3v1329370 Lj5g3v2241140 Lj0g3v0287909 Lj0g3v0142119 Lj5g3v1696730 Lj0g3v0192259 Lj1g3v5020930 Lj4g3v0070730
Lj0g3v0195729 Lj0g3v0059299 Lj1g3v4862980 Lj3g3v2906200 Lj1g3v0054690 Lj0g3v0114579 Lj1g3v2534840 Lj0g3v0069689 Lj6g3v0057840 Lj0g3v0046349 Lj0g3v0264959 Lj0g3v0032939 Lj6g3v0156060 Lj3g3v2315500 Lj0g3v0105959 Lj4g3v0793260 Lj0g3v0254929 Lj0g3v0183559 Lj0g3v0022829 Lj0g3v0107349 Lj0g3v0008739 Lj5g3v0975810 Lj1g3v4790900 Lj0g3v0231459 Lj3g3v0950420
Lj0g3v0147099 Lj4g3v3113780 Lj0g3v0133209 Lj3g3v3056610 Lj4g3v0669480 Lj0g3v0005239 Lj0g3v0017299 Lj6g3v0184210 Lj1g3v4763990 Lj1g3v2326680 Lj5g3v0085040 Lj0g3v0024629 Lj3g3v1667280 Lj0g3v0085569 Lj2g3v1985240 Lj0g3v0206759 Lj0g3v0091189 Lj1g3v1386430 Lj3g3v2453350 Lj0g3v0236609 Lj4g3v0879200 Ljmitog3v0000400 Lj4g3v1335580 Lj3g3v0883710 Lj3g3v2949670
Lj1g3v0725860 Lj0g3v0163719 Lj0g3v0035399 Lj2g3v2560010 Lj0g3v0103489 Lj0g3v0022899 Lj0g3v0209259 Lj2g3v1647940 Lj3g3v3430220 Lj0g3v0243329 Lj3g3v1340340 Lj2g3v1200030 Lj0g3v0189539 Lj0g3v0040689 Lj0g3v0142779 Lj3g3v3338600 Lj1g3v0526530 Lj5g3v1174390 Lj6g3v0000070 Lj4g3v0684250 Lj6g3v0484030 Lj0g3v0217039 Lj0g3v0002959 Lj0g3v0207149 Lj1g3v2584600
Lj0g3v0218669 Lj2g3v0027980 Lj0g3v0242329 Lj5g3v1014750 Lj4g3v0620110 Lj4g3v2604240 Lj6g3v0716600 Lj0g3v0011229 Lj4g3v2093650 Lj2g3v0063990 Lj1g3v2883890 Lj2g3v2878410 Lj0g3v0136439 Lj0g3v0227439 Lj1g3v1820930 Lj4g3v0769750 Lj3g3v2768220 Lj4g3v2091490 Lj4g3v2603660 Lj0g3v0239919 Lj2g3v1403800 Lj0g3v0207929 Lj0g3v0183739 Lj3g3v1739330 Lj1g3v3330030
Lj6g3v1880320 Lj2g3v1142940 Lj3g3v1377970 Lj4g3v1316330 Lj0g3v0088349 Lj0g3v0284879 Lj1g3v0112990 Lj0g3v0175899 Lj1g3v5062670 Lj2g3v2902420 Lj4g3v0341130 Lj0g3v0086459 Lj0g3v0124839 Lj1g3v3116420 Lj5g3v0511010 Lj3g3v0420630 Lj4g3v0120380 Lj5g3v0670030 Lj3g3v0948340 Lj3g3v2261390 Lj0g3v0095159 Lj0g3v0236189 Lj1g3v2938570 Lj4g3v1329730 Lj3g3v1631910
Lj0g3v0078539 Lj1g3v0593700 Lj1g3v3329160 Lj6g3v0777230 Lj1g3v4382280 Lj1g3v1442570 Lj1g3v1386900 Lj1g3v4753130 Lj0g3v0145549 Lj3g3v3527380 Lj0g3v0235859 Lj4g3v0644020 Lj1g3v4528540 Lj0g3v0240229 Lj1g3v0874210 Lj6g3v0315140 Lj0g3v0058949 Lj0g3v0111919 Lj2g3v0632190 Lj1g3v3329580 Lj0g3v0159899 Lj5g3v1724900 Lj0g3v0105619 Lj1g3v0579660 Lj5g3v1864530
Lj1g3v2584520 Lj2g3v0462730 Lj0g3v0285489 Lj4g3v2603720 Lj4g3v0654240 Lj2g3v0636350 Lj2g3v0346250 Lj0g3v0126459 Lj0g3v0096159 Lj1g3v3171150.2 Lj4g3v2172480 Lj1g3v3329060 Lj0g3v0251409 Lj0g3v0119599 Lj2g3v1013060 Lj2g3v3109770 Lj2g3v0632670 Lj2g3v2647190 Lj4g3v1141730 Lj4g3v0880280 Lj3g3v0014450 Lj1g3v3329390 Lj2g3v0286830 Lj0g3v0127419 Lj1g3v1525860
Lj2g3v1499300 Lj1g3v0268500 Lj3g3v3236530 Lj3g3v3085950 Lj2g3v0813130 Lj3g3v0424150 Lj1g3v4382270 Lj4g3v1389160 Lj6g3v0777250 Lj0g3v0076229 Lj0g3v0048449 Lj0g3v0206159 Lj0g3v0032169 Lj4g3v0877630 Lj0g3v0038269 Lj2g3v1659620 Lj1g3v4918570 Lj0g3v0046559 Lj1g3v1091270 Lj0g3v0258359 Lj0g3v0261319 Lj1g3v0416180 Lj6g3v1692530 Lj0g3v0076439 Lj1g3v2807980
Lj2g3v0440410 Lj5g3v0279340 Lj0g3v0057429 Lj1g3v2942020 Lj1g3v1809890 Lj3g3v3031050 Lj3g3v3315960 Lj6g3v0521760 Lj0g3v0107049 Lj3g3v1993750 Lj6g3v0920370 Lj1g3v4753330 Lj3g3v3617810 Lj3g3v0042060 Lj1g3v4575260 Lj0g3v0161539 Lj4g3v2579320 Lj0g3v0083629 Lj0g3v0100819 Lj6g3v1448670 Lj4g3v0586760 Lj4g3v0975470 Lj5g3v1452340 Lj1g3v1180820 Lj1g3v0013260
Lj1g3v1008900 Lj2g3v3222860 Lj5g3v0308940 Lj4g3v0771030 Lj1g3v2092130 Lj0g3v0243299 Lj0g3v0082189 Lj2g3v1659290 Lj1g3v3390060 Lj3g3v1953310 Lj4g3v0668290 Lj0g3v0141559 Lj3g3v0718510 Lj6g3v0927700 Lj0g3v0068999 Lj0g3v0283139 Lj2g3v1292160 Lj4g3v0120420 Lj1g3v3390080 Lj0g3v0221459 Lj0g3v0061609 Lj0g3v0059309 Lj5g3v0322410 Lj0g3v0037189 Lj3g3v3553960
Lj1g3v1698910 Lj1g3v2595930 Lj0g3v0236489 Lj1g3v4680350 Lj0g3v0176759 Lj0g3v0242539 Lj0g3v0034979 Lj0g3v0152409 Lj1g3v3023790 Lj3g3v2576260 Lj1g3v0410100 Lj0g3v0092849 Lj2g3v2001430 Lj1g3v4807710 Lj3g3v2414270 Lj0g3v0261299 Lj0g3v0067949 Lj1g3v0244730 Lj0g3v0151019 Lj3g3v1983510 Lj0g3v0079489 Lj0g3v0137319 Lj4g3v2023760 Lj4g3v1062230 Lj0g3v0143189
Lj0g3v0089729 Lj1g3v1385160 Lj3g3v2027510 Lj0g3v0279559 Lj0g3v0116619 Lj0g3v0150259 Lj4g3v2604120 Lj0g3v0249369 Lj2g3v0093720 Lj0g3v0142979 Lj3g3v0669000 Lj2g3v0039100 Lj0g3v0288469 Lj0g3v0132049 Lj2g3v0724280 Lj4g3v0631060 Lj0g3v0222399 Lj0g3v0179889 Lj0g3v0043889 Lj6g3v1104940 Lj6g3v1931460 Lj1g3v4590680 Lj0g3v0020199 Lj1g3v4578650 Lj3g3v1528060
Lj1g3v4764620 Lj0g3v0003579 Lj0g3v0026769 Lj3g3v0618220 Lj0g3v0147719 Lj0g3v0244529 Lj2g3v1255060 Lj6g3v0521610 Lj1g3v4515970 Lj0g3v0003029 Lj1g3v1810030 Lj4g3v1876840 Lj0g3v0282419 Lj0g3v0058879 Lj4g3v3071670 Lj5g3v2045700 Lj4g3v0633570 Lj1g3v2611620 Lj6g3v0776130 Lj3g3v0948640 Lj2g3v3413300 Lj0g3v0035409 Lj0g3v0126799 Lj0g3v0018619 Lj1g3v3231340
Lj1g3v0049870 Lj0g3v0125619 Lj0g3v0200409 Lj1g3v3542660 Lj2g3v1984690 Lj0g3v0187889 Lj6g3v0183680 Lj1g3v0037720 Lj4g3v0485940 Lj3g3v2661960 Lj4g3v2313620 Lj0g3v0060639 Lj0g3v0001649 Lj0g3v0255449 Lj0g3v0235009 Lj1g3v0426460 Lj1g3v4752620 Lj6g3v0057870 Lj3g3v0755110 Lj5g3v1004400 Lj1g3v3992550 Lj4g3v2742850 Lj0g3v0181729 Lj3g3v2994460 Lj0g3v0093999
Lj0g3v0068379 Lj1g3v1222480 Lj4g3v1223660 Lj6g3v0716610 Lj3g3v3527320 Lj0g3v0278669 Lj1g3v0095100 Lj3g3v0290410 Lj0g3v0231749 Lj4g3v2573660 Lj1g3v1357890 Lj0g3v0015429 Lj0g3v0040889 Lj0g3v0253929 Lj0g3v0137829 Lj0g3v0090529 Lj2g3v2647240 Lj0g3v0062599 Lj3g3v1993730 Lj4g3v1388900 Lj0g3v0012359 Lj3g3v0719790 Lj3g3v3639120 Lj0g3v0139179 Lj0g3v0256679
Lj2g3v3090610 Lj0g3v0180499 Lj2g3v1693150 Lj2g3v0059520 Lj1g3v1785490 Lj0g3v0014189 Lj0g3v0073309 Lj0g3v0204669 Lj0g3v0003849 Lj6g3v0521600 Lj0g3v0105389 Lj0g3v0118619 Lj0g3v0139569 Lj5g3v0526400 Lj0g3v0199969 Lj0g3v0282429 Lj0g3v0036259 Lj5g3v1873000 Lj0g3v0250129 Lj2g3v2002010 Lj0g3v0048479 Lj1g3v3022330 Lj6g3v0609860 Lj0g3v0234809 Lj0g3v0221129
Lj0g3v0031869 Lj0g3v0234269 Lj6g3v0857800 Lj0g3v0235989 Lj2g3v2017610 Lj0g3v0094799 Lj1g3v1732290 Lj4g3v2963450 Lj0g3v0076429 Lj3g3v1011120 Lj0g3v0068929 Lj5g3v1073710 Lj2g3v2002570 Lj2g3v0000320 Lj0g3v0036519 Lj0g3v0270909 Lj2g3v3338950 Lj0g3v0100869 Lj6g3v2017370 Lj2g3v0156850 Lj0g3v0091689 Lj1g3v4139530 Lj1g3v1857400 Lj6g3v1915630 Lj1g3v0476730
Lj0g3v0074219 Lj0g3v0235249 Lj0g3v0208179 Lj3g3v0630330 Lj0g3v0207809 Lj3g3v1788860 Lj6g3v0727820 Lj1g3v0013230 Lj3g3v2577070 Lj1g3v3458490 Lj0g3v0112859 Lj4g3v0153740 Lj0g3v0046569 Lj4g3v0095140 Lj1g3v2823890 Lj3g3v0290400 Lj3g3v1378250 Lj1g3v4694370 Lj0g3v0117049 Lj2g3v1453900 Lj6g3v1078480 Lj3g3v0965750 Lj1g3v0037740 Lj4g3v0153820 Lj3g3v2742990
Lj4g3v2581420 Lj2g3v3088350 Lj0g3v0104899 Lj1g3v2373520 Lj6g3v1066010 Lj0g3v0062779 Lj0g3v0238339 Lj0g3v0006369 Lj0g3v0263649 Lj3g3v1616160 Lj0g3v0017409 Lj5g3v1003400 Lj3g3v1667290 Lj2g3v1141820 Lj0g3v0192099 Lj0g3v0040789 Lj0g3v0047949 Lj5g3v0692300 Lj1g3v4565000 Lj0g3v0219139 Lj6g3v1315120 Lj2g3v2352610 Lj1g3v2419710 Lj5g3v1170980 Lj1g3v1779000
Lj0g3v0205989 Lj4g3v2951130 Lj0g3v0183909 Lj4g3v1154480 Lj6g3v0435110 Lj0g3v0159069 Lj0g3v0273639 Lj1g3v2036400 Lj1g3v1479430 Lj2g3v1643250 Lj1g3v2534860 Lj5g3v2288950 Lj5g3v1003970 Lj1g3v2035180.4 Lj0g3v0022919 Lj3g3v0290250 Lj4g3v1345700 Lj0g3v0113599 Lj3g3v2737480 Lj0g3v0190959 Lj3g3v1604060 Lj4g3v1389380 Lj0g3v0088929 Lj0g3v0084879 Lj0g3v0210529
Lj1g3v0052080 Lj0g3v0049009 Lj0g3v0042439 Lj5g3v0526390 Lj0g3v0177279 Lj0g3v0172399 Lj1g3v4237990 Lj3g3v2484060 Lj5g3v0108770 Lj3g3v2900780 Lj1g3v4093310 Lj0g3v0244159 Lj1g3v2036710 Lj3g3v1981260 Lj3g3v3337690 Lj2g3v1014130 Lj0g3v0005269 Lj1g3v3438840 Lj1g3v0809690 Lj0g3v0135109 Lj2g3v0743150 Lj2g3v1533010 Lj0g3v0174889 Lj6g3v1880300 Lj0g3v0024219
Lj0g3v0036279 Lj4g3v0758350 Lj0g3v0221109 Lj2g3v0636410 Lj2g3v3318860 Lj2g3v0621720 Lj3g3v1517430 Lj0g3v0196529 Lj1g3v0095020 Lj2g3v1105150 Lj0g3v0141479 Lj4g3v2406430 Lj2g3v2016250 Lj1g3v0416240 Lj2g3v1090800 Lj2g3v2411420 Lj0g3v0248349 Lj1g3v1931360 Lj5g3v0539850 Lj2g3v0136480 Lj2g3v0536760 Lj2g3v3339060 Lj5g3v1015800 Lj1g3v4693230 Lj1g3v1290410
Lj3g3v0663810 Lj5g3v1062400 Lj0g3v0202389 Lj0g3v0229919 Lj1g3v0128840 Lj1g3v3835830 Lj5g3v2288680 Lj0g3v0178739 Lj0g3v0081539 Lj3g3v2851180 Lj1g3v4763500 Lj0g3v0023259 Lj3g3v0290000 Lj5g3v1145150 Lj6g3v1065860 Lj1g3v3847170 Lj0g3v0094339 Lj3g3v2838520 Lj1g3v4528590 Lj0g3v0280509 Lj0g3v0151729 Lj0g3v0162409 Lj1g3v3384750 Lj1g3v0841450 Lj0g3v0153659
Lj2g3v1389460 Lj3g3v3237890 Lj4g3v1881600 Lj2g3v0856600 Lj6g3v1008140 Lj4g3v0472860 Lj1g3v2251590 Lj0g3v0225149 Lj6g3v0859000 Lj0g3v0022889 Lj0g3v0265849 Lj4g3v0912450 Lj4g3v2618510 Lj0g3v0247499 Lj1g3v3944870 Lj1g3v2610290 Lj2g3v3107380 Lj4g3v2730440 Lj6g3v1067110 Lj1g3v3103860 Lj0g3v0225609 Lj3g3v0755060 Lj1g3v3832550 Lj1g3v0101520 Lj0g3v0067459
Lj4g3v0131480 Lj0g3v0047859 Lj0g3v0166539 Lj0g3v0059819 Lj0g3v0090559 Lj5g3v0659890 Lj0g3v0242839 Lj1g3v0268940 Lj0g3v0168629 Lj0g3v0143099 Lj0g3v0035779 Lj3g3v1393760 Lj2g3v1196510 Lj3g3v3337560 Lj0g3v0146649 Lj3g3v2848950 Lj1g3v3580410 Lj6g3v1765590 Lj2g3v3108450 Lj0g3v0218409 Lj0g3v0182029 Lj0g3v0023979 Lj2g3v0025890 Lj0g3v0241199 Lj3g3v2341050
Lj5g3v0528780 Lj5g3v2027180 Lj2g3v2002100 Lj0g3v0149239 Lj5g3v0108660 Lj1g3v0416080 Lj0g3v0250389 Lj1g3v2373600 Lj3g3v2660960 Lj5g3v0710960 Lj0g3v0267259 Lj0g3v0228209 Lj0g3v0161229 Lj0g3v0204559 Lj6g3v2232280 Lj0g3v0136679 Lj1g3v4764310 Lj3g3v2210420 Lj1g3v4024040 Lj2g3v0533490 Lj3g3v1132360 Lj1g3v1218990 Lj2g3v1438440 Lj0g3v0151559 Lj6g3v1050160
Lj2g3v1646590 Lj2g3v0483900 Lj1g3v2883860 Lj0g3v0033089 Lj1g3v3690080 Lj0g3v0056789 Lj0g3v0061509 Lj6g3v0609870 Lj3g3v1931850 Lj4g3v3061520 Lj0g3v0103019 Lj6g3v1382210 Lj0g3v0101949 Lj4g3v0336780 Lj4g3v2215200 Lj3g3v2247040 Lj0g3v0080409 Lj5g3v0308990 Lj0g3v0126399 Lj0g3v0256729 Lj2g3v1509530 Lj0g3v0100519 Lj2g3v1326360 Lj3g3v1407340 Lj3g3v0461080
Lj4g3v1538280 Lj0g3v0006329 Lj5g3v0091550 Lj0g3v0164249 Lj1g3v2808000 Lj1g3v2315240 Lj3g3v2515290 Lj0g3v0117289 Lj4g3v2641060 Lj0g3v0045969 Lj4g3v0120280 Lj4g3v0485920 Lj6g3v1093540 Lj0g3v0061489 Lj0g3v0101539 Lj0g3v0278889 Lj0g3v0133409 Lj2g3v1828590 Lj6g3v0779870 Lj1g3v4590870 Lj0g3v0193569 Lj0g3v0099789 Lj1g3v4433200 Lj0g3v0071529 Lj0g3v0219269
Lj3g3v1983440 Lj1g3v4729010 Lj1g3v3740590 Lj0g3v0269119 Lj4g3v1108360 Lj1g3v2068670 Lj0g3v0129549 Lj0g3v0078209 Lj3g3v0463500 Lj0g3v0271239 Lj0g3v0142839 Lj0g3v0193859 Lj0g3v0129579 Lj0g3v0163979 Lj6g3v1162930 Lj6g3v0740000 Lj2g3v0276750 Lj0g3v0111999 Lj1g3v4554450 Lj0g3v0140749 Lj1g3v2035100 Lj1g3v0095120 Lj0g3v0010999 Lj0g3v0007319 Lj4g3v0336150
Lj0g3v0050509 Lj3g3v0766100 Lj1g3v4875740 Lj0g3v0058559 Lj0g3v0265939 Lj0g3v0108819 Lj0g3v0170019 Lj0g3v0192299 Lj0g3v0006209 Lj4g3v2298200 Lj0g3v0201329 Lj1g3v2625920 Lj2g3v2351570 Lj0g3v0075419 Lj5g3v2258540 Lj4g3v2775570 Lj0g3v0255499 Lj1g3v1785980 Lj2g3v0592900 Lj0g3v0116129 Lj2g3v3224560 Lj4g3v0386050 Lj0g3v0127409 Lj1g3v2267200 Lj3g3v0668940
Lj0g3v0235079 Lj6g3v0647530 Lj1g3v1385380 Lj2g3v1988600 Lj1g3v1525950 Lj0g3v0067549 Lj3g3v0681820 Lj2g3v1576460 Lj3g3v0741510 Lj0g3v0064489 Lj5g3v2113580 Lj2g3v1705470 Lj1g3v5021030 Lj0g3v0129589 Lj2g3v1242250 Lj4g3v1983460 Lj3g3v2317920 Lj0g3v0255379 Lj2g3v3337440 Lj0g3v0035509 Lj3g3v1957890 Lj3g3v2210340 Lj0g3v0229089 Lj4g3v1151770 Lj0g3v0124799
Lj0g3v0265329 Lj3g3v0428720 Lj0g3v0016449 Lj0g3v0207669 Lj2g3v0635460 Lj3g3v3639410 Lj4g3v1073580 Lj1g3v4694340 Lj0g3v0253889 Lj6g3v0551660 Lj4g3v2468320 Lj5g3v1772510 Lj1g3v3690010 Lj3g3v2414050 Lj3g3v2575970 Lj6g3v1028520 Lj0g3v0228099 Lj0g3v0056489 Lj1g3v2580740 Lj2g3v1587490 Lj0g3v0008099 Lj6g3v1093670 Lj4g3v0336860 Lj2g3v1757060 Lj2g3v1891010
Lj4g3v0336470 Lj6g3v0486210 Lj5g3v1341880 Lj0g3v0017019 Lj1g3v2975980 Lj0g3v0279959 Lj3g3v2341030 Lj0g3v0045049 Lj2g3v3058490 Lj0g3v0056259 Lj0g3v0050389 Lj0g3v0222669 Lj0g3v0196579 Lj0g3v0102309 Lj2g3v0167180 Lj3g3v0423930 Lj0g3v0219809 Lj1g3v4764710 Lj1g3v1813260 Lj0g3v0108379 Lj0g3v0164279 Lj0g3v0044149 Lj0g3v0093389 Lj6g3v1934030 Lj1g3v2140810
Lj0g3v0208109 Lj1g3v3330240 Lj1g3v2535000 Lj2g3v2314980 Lj4g3v0336870 Lj2g3v1468010 Lj4g3v2578210 Lj2g3v0914360 Lj2g3v1439550 Lj4g3v1334970 Lj0g3v0036269 Lj5g3v2179900 Lj5g3v1955120 Lj0g3v0173229 Lj1g3v3556870 Lj0g3v0149589 Lj1g3v2559460 Lj0g3v0048289 Lj0g3v0283499 Lj6g3v1077350 Lj4g3v1286120 Lj0g3v0235459 Lj2g3v3315670 Lj0g3v0074859 Lj0g3v0247899
Lj0g3v0167269 Lj0g3v0279919 Lj0g3v0142789 Lj5g3v1205500 Lj4g3v0484390 Lj2g3v2380100 Lj0g3v0017449 Lj0g3v0023569 Lj4g3v1881870 Lj1g3v2942050 Lj0g3v0007139 Lj5g3v0529510 Lj2g3v0638030 Lj4g3v0335760 Lj6g3v1812070 Lj0g3v0154619 Lj5g3v2179980 Lj4g3v0768490 Lj1g3v4528490 Lj5g3v1811600 Lj0g3v0165759 Lj4g3v1062220 Lj2g3v2471490 Lj0g3v0039809 Lj0g3v0282239
Lj5g3v1913730 Lj2g3v0346220 Lj4g3v1331720 Lj0g3v0095559 Lj1g3v2953470 Lj0g3v0020509 Lj2g3v2161690 Lj0g3v0049909 Lj1g3v3023530 Lj3g3v0950380 Lj0g3v0275349 Lj6g3v0585840 Lj0g3v0067589 Lj0g3v0119029 Lj2g3v0636910 Lj5g3v1174430 Lj4g3v2023950 Lj4g3v1118460 Lj0g3v0154399 Lj4g3v3014580 Lj0g3v0114769 Lj0g3v0066169 Lj0g3v0020889 Lj0g3v0189039 Lj3g3v0397160
Lj3g3v2576820 Lj0g3v0124529 Lj1g3v2035070 Lj4g3v0510080 Lj6g3v1812180 Lj0g3v0034089 Lj0g3v0172769 Lj5g3v1354030 Lj0g3v0043429 Lj1g3v1442420 Lj6g3v0227450 Lj3g3v0234070 Lj3g3v1113170 Lj0g3v0103609 Lj0g3v0257829 Lj3g3v1262270 Lj1g3v3390090 Lj3g3v2575990 Lj0g3v0198439 Lj1g3v4753110 Lj1g3v4955140 Lj1g3v4763940 Lj0g3v0098119 Lj4g3v1286140 Lj5g3v0483850
Lj1g3v0411360 Lj0g3v0045729 Lj3g3v2317900 Lj0g3v0189529 Lj1g3v3438830 Lj6g3v0585810 Lj5g3v1073830 Lj0g3v0126789 Lj0g3v0024019 Lj2g3v1468070 Lj0g3v0235089 Lj1g3v1079700 Lj3g3v1541190 Lj6g3v0014540 Lj3g3v0965780 Lj1g3v1233770 Lj0g3v0067479 Lj1g3v4288760 Lj0g3v0152209 Lj0g3v0024799 Lj0g3v0226639 Lj2g3v0912020 Lj0g3v0187909 Lj1g3v0411400 Lj0g3v0079999
Lj0g3v0249229 Lj1g3v3441340 Lj2g3v0704960 Lj0g3v0219799 Lj3g3v3085740 Lj0g3v0076679 Lj3g3v2693430 Lj5g3v2058580 Lj0g3v0047249 Lj5g3v1329820 Lj2g3v1705460 Lj6g3v0815800 Lj1g3v3392220 Lj4g3v0450280 Lj0g3v0189569 Lj0g3v0000269 Lj0g3v0284789 Lj3g3v1953300 Lj4g3v1813490 Lj6g3v1879920 Lj0g3v0076969 Lj0g3v0143949 Lj2g3v3337500 Lj4g3v0037560 Lj2g3v1633200
Lj0g3v0170839 Lj0g3v0286819 Lj0g3v0042809 Lj6g3v1382410 Lj0g3v0145509 Lj3g3v1959050 Lj4g3v0654470 Lj2g3v0190540 Lj5g3v1749320 Lj3g3v0428690 Lj1g3v0841460 Lj6g3v0925810 Lj0g3v0111069 Lj4g3v0341040 Lj4g3v0668320 Lj1g3v3384740 Lj6g3v1948630 Lj4g3v0450500 Lj5g3v1498070 Lj1g3v0244670 Lj1g3v3329150 Lj0g3v0074909 Lj4g3v2376220 Lj3g3v1790350 Lj2g3v0346210
Lj1g3v4763820 Lj5g3v1117270 Lj3g3v1048980 Lj0g3v0165709 Lj1g3v2836990 Lj1g3v5034450 Lj2g3v3320690 Lj1g3v1486370 Lj3g3v2414040 Lj3g3v2575560 Lj1g3v3384630 Lj0g3v0268539 Lj0g3v0024009 Lj4g3v2846240 Lj0g3v0200769 Lj2g3v2088290 Lj5g3v0612020 Lj1g3v0463500 Lj3g3v1113630 Lj2g3v1013070 Lj4g3v0496550 Lj4g3v0575570 Lj4g3v3113250 Lj0g3v0129369 Lj1g3v1222440
Lj2g3v2256280 Lj6g3v1693530 Lj4g3v0462720 Lj1g3v4753140 Lj5g3v0868260 Lj3g3v0381740 Lj4g3v2468330 Lj1g3v4435440 Lj2g3v0661670 Lj5g3v1003980 Lj6g3v1078000 Lj3g3v0950070 Lj3g3v2661980 Lj5g3v0712250 Lj0g3v0237429 Lj0g3v0120319 Lj2g3v1575370 Lj5g3v0526540 Lj0g3v0076709 Lj0g3v0134539 Lj3g3v1571320 Lj4g3v2265220 Lj3g3v0478110 Lj5g3v0539690 Lj5g3v1596260
Lj1g3v4693250 Lj1g3v0269000 Lj0g3v0264349 Lj1g3v2140780 Lj0g3v0146539 Lj0g3v0254209 Lj4g3v1333640 Lj6g3v0815830 Lj1g3v1362080 Lj5g3v0615940 Lj1g3v2001820 Lj0g3v0174119 Lj6g3v0920910 Lj3g3v3376200 Lj1g3v0715570 Lj1g3v3704990 Lj0g3v0002939 Lj3g3v1774160 Lj4g3v2081480.3 Lj0g3v0046979 Lj0g3v0046639 Lj1g3v3116590 Lj1g3v2535010 Lj4g3v1389200 Lj6g3v1753080
Lj2g3v0044950 Lj5g3v0670110 Lj3g3v2027420 Lj4g3v2434990 Lj4g3v2400860 Lj0g3v0185229 Lj2g3v2135930 Lj3g3v3689950 Lj3g3v2722480 Lj0g3v0188759 Lj5g3v1207960 Lj0g3v0223739 Lj4g3v0756970 Lj0g3v0106289 Lj1g3v4419900 Lj1g3v0411420 Lj1g3v0524400 Lj0g3v0093579 Lj0g3v0069639 Lj0g3v0274769 Lj1g3v4895930 Lj0g3v0195259 Lj1g3v3462900 Lj4g3v1399960
